# JUNB
Organism: Homo sapiens

Predicted complexes listed under this subunit:
RGPD3, JUNB [hu.MAP]
JUNB, FOSB [hu.MAP2]
RGPD3, JUNB, ADCK5, OXSM [hu.MAP]
JUNB, ATF3, FOSB, ADCK5 [hu.MAP2]